A KEGG organism pathway
Organism: Pseudonocardia autotrophica (Prokaryotes > Bacteria > Actinomycetota > Pseudonocardia)
The steps and any description are KEGG's general ones. This genome's genes are matched to them by orthology.

Reaction sequence 1:
1. UDP => dUDP. dUDP + Thioredoxin disulfide + H2O <=> Thioredoxin + UDP (R02018, EC 1.17.4.1). Catalysed by ribonucleoside-diphosphate reductase alpha chain: nrdA_1 (Pdca_20480), nrdA_2 (Pdca_61590); ribonucleoside-diphosphate reductase beta chain: Pdca_29080, nrdB (Pdca_61600).
2. dUDP <=> dUTP. ATP + dUDP <=> ADP + dUTP (R02331, EC 2.7.4.6). Catalysed by nucleoside-diphosphate kinase: ndk (Pdca_48400).
3. dUTP => dUMP. dUTP + H2O <=> dUMP + Diphosphate (R02100, EC 3.6.1.23). Catalysed by dUTP diphosphatase: dut (Pdca_28670).
4. dUMP => dTMP. 5,10-Methylenetetrahydrofolate + dUMP + NADPH + H+ <=> Tetrahydrofolate + dTMP + NADP+ (R06613, EC 2.1.1.148). Catalysed by thymidylate synthase (FAD): thyX (Pdca_19760).
5. dTMP => dTDP. ATP + dTMP <=> ADP + dTDP (R02094, EC 2.7.4.9). Catalysed by dTMP kinase: tmk_1 (Pdca_56280), tmk_2 (Pdca_65810).
6. dTDP <=> dTTP. ATP + dTDP <=> ADP + dTTP (R02093, EC 2.7.4.6). Catalysed by nucleoside-diphosphate kinase: ndk.

Reaction sequence 2:
1. UMP <=> UDP. ATP + UMP <=> ADP + UDP (R00158, EC 2.7.4.22). Catalysed by uridylate kinase: pyrH_2 (Pdca_33810).
2. UDP <=> UTP. ATP + UDP <=> ADP + UTP (R00156, EC 2.7.4.6). Catalysed by nucleoside-diphosphate kinase: ndk.
3. UTP => CTP. ATP + UTP + Ammonia <=> ADP + Orthophosphate + CTP (R00571, EC 6.3.4.2). Catalysed by CTP synthase: pyrG (Pdca_40630). Alternatively: ATP + UTP + L-Glutamine + H2O <=> ADP + Orthophosphate + CTP + L-Glutamate (R00573, EC 6.3.4.2). Catalysed by CTP synthase: pyrG.
4. CTP <=> CDP. ATP + CDP <=> ADP + CTP (R00570, EC 2.7.4.6). Catalysed by nucleoside-diphosphate kinase: ndk.

Reaction sequence 3:
1. ADP => dADP. dADP + Thioredoxin disulfide + H2O <=> Thioredoxin + ADP (R02017, EC 1.17.4.1). Catalysed by ribonucleoside-diphosphate reductase alpha chain: nrdA_1, nrdA_2; ribonucleoside-diphosphate reductase beta chain: Pdca_29080, nrdB.
2. dADP => dATP. ATP + dADP <=> ADP + dATP (R01137, EC 2.7.4.6). Catalysed by nucleoside-diphosphate kinase: ndk.
3. New starting compound: GDP => dGDP. dGDP + Thioredoxin disulfide + H2O <=> GDP + Thioredoxin (R02019, EC 1.17.4.1). Catalysed by ribonucleoside-diphosphate reductase alpha chain: nrdA_1, nrdA_2; ribonucleoside-diphosphate reductase beta chain: Pdca_29080, nrdB.
4. dGDP => dGTP. ATP + dGDP <=> ADP + dGTP (R01857, EC 2.7.4.6). Catalysed by nucleoside-diphosphate kinase: ndk.
5. New starting compound: CDP => dCDP. dCDP + Thioredoxin disulfide + H2O <=> Thioredoxin + CDP (R02024, EC 1.17.4.1). Catalysed by ribonucleoside-diphosphate reductase alpha chain: nrdA_1, nrdA_2; ribonucleoside-diphosphate reductase beta chain: Pdca_29080, nrdB.
6. dCDP <=> dCTP. ATP + dCDP <=> ADP + dCTP (R02326, EC 2.7.4.6). Catalysed by nucleoside-diphosphate kinase: ndk.
7. New starting compound: UDP => dUDP. Reaction R02018 (nrdA_1, nrdA_2, Pdca_29080, nrdB), as in step 1 of reaction sequence 1.
8. dUDP <=> dUTP. Reaction R02331 (ndk), as in step 2 of reaction sequence 1.

Reaction sequence 4:
1. L-Glutamine => Carbamoyl phosphate. 2 ATP + L-Glutamine + HCO3- + H2O <=> 2 ADP + Orthophosphate + L-Glutamate + Carbamoyl phosphate (R00575, EC 6.3.5.5). Catalysed by carbamoyl-phosphate synthase large subunit: carB (Pdca_31480), Pdca_53080; carbamoyl-phosphate synthase small subunit: Pdca_31470.
2. Carbamoyl phosphate => N-Carbamoyl-L-aspartate. Carbamoyl phosphate + L-Aspartate <=> Orthophosphate + N-Carbamoyl-L-aspartate (R01397, EC 2.1.3.2). Catalysed by aspartate carbamoyltransferase catalytic subunit: pyrB (Pdca_31450).
3. N-Carbamoyl-L-aspartate <=> (S)-Dihydroorotate. (S)-Dihydroorotate + H2O <=> N-Carbamoyl-L-aspartate (R01993, EC 3.5.2.3). Catalysed by dihydroorotase: pyrC_1 (Pdca_22680), pyrC_2 (Pdca_31460), Pdca_65510, Pdca_66480.
4. (S)-Dihydroorotate <=> Orotate. (S)-Dihydroorotate + Quinone <=> Orotate + Hydroquinone (R01868, EC 1.3.5.2). Catalysed by dihydroorotate dehydrogenase: pyrD (Pdca_06400).
5. Orotate + 5-Phospho-alpha-D-ribose 1-diphosphate <=> Orotidine 5'-phosphate. Orotidine 5'-phosphate + Diphosphate <=> Orotate + 5-Phospho-alpha-D-ribose 1-diphosphate (R01870, EC 2.4.2.10). Catalysed by orotate phosphoribosyltransferase: pyrE (Pdca_66140).
6. Orotidine 5'-phosphate => UMP. Orotidine 5'-phosphate <=> UMP + CO2 (R00965, EC 4.1.1.23). Catalysed by orotidine-5'-phosphate decarboxylase: pyrF_1 (Pdca_09560), pyrF_2 (Pdca_31490).

Further reactions:
- 3-Ureidopropionate => beta-Alanine. 3-Ureidopropionate + H2O <=> beta-Alanine + CO2 + Ammonia (R00905, EC 3.5.1.6). Catalysed by beta-ureidopropionase / N-carbamoyl-L-amino-acid hydrolase: Pdca_63140.
- (R)-3-Ureidoisobutyrate => (R)-3-Amino-2-methylpropanoate. (R)-3-Ureidoisobutyrate + H2O <=> (R)-3-Amino-2-methylpropanoate + CO2 + Ammonia (R04666, EC 3.5.1.6). Catalysed by beta-ureidopropionase / N-carbamoyl-L-amino-acid hydrolase: Pdca_63140.
- Uracil => (Z)-3-Ureidoacrylate peracid. Uracil + Reduced FMN + Oxygen <=> (Z)-3-Ureidoacrylate peracid + FMN (R09936, EC 1.14.99.46). Catalysed by pyrimidine oxygenase: rutA_1 (Pdca_22210), rutA_2 (Pdca_66760).
- 3-Oxopropanoate => 3-Hydroxypropanoate. 3-Hydroxypropanoate + NADP+ <=> 3-Oxopropanoate + NADPH + H+ (R09289, EC 1.1.1.-). Catalysed by 3-hydroxypropanoate dehydrogenase: Pdca_35640.
- Uracil => UMP. UMP + Diphosphate <=> Uracil + 5-Phospho-alpha-D-ribose 1-diphosphate (R00966, EC 2.4.2.9). Catalysed by uracil phosphoribosyltransferase: upp (Pdca_57050); pyrimidine operon attenuation protein / uracil phosphoribosyltransferase: pyrR (Pdca_31440).
- UMP => Uridine. UMP + H2O <=> Uridine + Orthophosphate (R00963, EC 3.1.3.5). Catalysed by 5'-nucleotidase: Pdca_14320; 5'-nucleotidase: nagD (Pdca_52480); 5'/3'-nucleotidase: surE (Pdca_63940).
- Barbiturate <=> 3-Oxo-3-ureidopropanoate. Barbiturate + H2O <=> 3-Oxo-3-ureidopropanoate (R02139, EC 3.5.2.1). Catalysed by barbiturase: Pdca_02970.
- Uracil <=> Pseudouridine 5'-phosphate. Uracil + D-Ribose 5-phosphate <=> Pseudouridine 5'-phosphate + H2O (R01055, EC 4.2.1.70). Catalysed by pseudouridylate synthase: psuG (Pdca_41030).
- 5-Methylbarbiturate <=> 3-Oxo-3-ureidoisobutyrate. 5-Methylbarbiturate + H2O <=> 3-Oxo-3-ureidoisobutyrate (R10777, EC 3.5.2.1). Catalysed by barbiturase: Pdca_02970.
- dUMP => dUDP. ATP + dUMP <=> ADP + dUDP (R02098, EC 2.7.4.9). Catalysed by dTMP kinase: tmk_1, tmk_2.
- dUMP => Deoxyuridine. dUMP + H2O <=> Deoxyuridine + Orthophosphate (R02102, EC 3.1.3.5). Catalysed by 5'-nucleotidase: Pdca_14320; 5'-nucleotidase: nagD; 5'/3'-nucleotidase: surE.
- Deoxyuridine <=> Uracil. Deoxyuridine + Orthophosphate <=> Uracil + 2-Deoxy-D-ribose 1-phosphate (R02484, EC 2.4.2.4). Catalysed by thymidine phosphorylase: deoA (Pdca_57120).
- dTMP => Thymidine. dTMP + H2O <=> Thymidine + Orthophosphate (R01569, EC 3.1.3.5). Catalysed by 5'-nucleotidase: Pdca_14320; 5'-nucleotidase: nagD; 5'/3'-nucleotidase: surE.
- Thymidine <=> Thymine + 2-Deoxy-D-ribose 1-phosphate. Thymidine + Orthophosphate <=> Thymine + 2-Deoxy-D-ribose 1-phosphate (R01570, EC 2.4.2.4). Catalysed by thymidine phosphorylase: deoA.
- dTTP => dTMP. dTTP + H2O <=> dTMP + Diphosphate (R11323, EC 3.6.1.-). Catalysed by nucleoside triphosphate pyrophosphatase: maf (Pdca_56800).
- UTP => UMP. UTP + H2O <=> UMP + Diphosphate (R00662, EC 3.6.1.-). Catalysed by nucleoside triphosphate pyrophosphatase: maf.
- CTP => CMP. CTP + H2O <=> CMP + Diphosphate (R00515, EC 3.6.1.-). Catalysed by nucleoside triphosphate pyrophosphatase: maf.
- Cytosine => Uracil. Cytosine + H2O <=> Uracil + Ammonia (R00974, EC 3.5.4.1). Catalysed by cytosine/creatinine deaminase: Pdca_58200.
- CMP => Cytidine. CMP + H2O <=> Cytidine + Orthophosphate (R00511, EC 3.1.3.5). Catalysed by 5'-nucleotidase: Pdca_14320; 5'-nucleotidase: nagD; 5'/3'-nucleotidase: surE.
- CMP <=> CDP. ATP + CMP <=> ADP + CDP (R00512, EC 2.7.4.25). Catalysed by CMP/dCMP kinase: cmk (Pdca_40450).
- dCMP => Deoxycytidine. dCMP + H2O <=> Deoxycytidine + Orthophosphate (R01664, EC 3.1.3.5). Catalysed by 5'-nucleotidase: Pdca_14320; 5'-nucleotidase: nagD; 5'/3'-nucleotidase: surE.
- dCMP <=> dCDP. ATP + dCMP <=> ADP + dCDP (R01665, EC 2.7.4.25). Catalysed by CMP/dCMP kinase: cmk.
- 2'-Deoxy-5-hydroxymethylcytidine-5'-diphosphate => 2'-Deoxy-5-hydroxymethylcytidine-5'-triphosphate. 2'-Deoxy-5-hydroxymethylcytidine-5'-diphosphate + ATP <=> 2'-Deoxy-5-hydroxymethylcytidine-5'-triphosphate + ADP (R00139, EC 2.7.4.6). Catalysed by nucleoside-diphosphate kinase: ndk.
- Deoxycytidine => Deoxyuridine. Deoxycytidine + H2O <=> Deoxyuridine + Ammonia (R02485, EC 3.5.4.5). Catalysed by cytidine deaminase: Pdca_57130.
- dCTP => dUTP. dCTP + H2O <=> dUTP + Ammonia (R02325, EC 3.5.4.13). Catalysed by dCTP deaminase: Pdca_28140, dcd (Pdca_66580).
- Cytidine => Uridine. Cytidine + H2O <=> Uridine + Ammonia (R01878, EC 3.5.4.5). Catalysed by cytidine deaminase: Pdca_57130.
- 5-Methylcytosine => Thymine. 5-Methylcytosine + H2O <=> Thymine + Ammonia (R01411, EC 3.5.4.1). Catalysed by cytosine/creatinine deaminase: Pdca_58200.
- 3'-UMP => Uridine. 3'-UMP + H2O <=> Uridine + Orthophosphate (R01877, EC 3.1.3.6). Catalysed by 5'/3'-nucleotidase: surE.
- 3'-CMP => Cytidine. 3'-CMP + H2O <=> Cytidine + Orthophosphate (R02370, EC 3.1.3.6). Catalysed by 5'/3'-nucleotidase: surE.

The pathway described above: Pyrimidine metabolism - Pseudonocardia autotrophica
KEGG pathway paut00240
Class: Metabolism > Nucleotide metabolism

Modules complete in this genome:
- Pyrimidine ribonucleotide biosynthesis, UMP => UDP/UTP,CDP/CTP (M00052)
- Deoxyribonucleotide biosynthesis, ADP/GDP/CDP/UDP => dATP/dGTP/dCTP/dUTP (M00053)
- Pyrimidine deoxyribonucleotide biosynthesis, UDP => dTTP (M00938)
